Clusters of the STRING functional association network
Organism: Babesia bigemina

Mixed, incl. PhoD-like superfamily, and Tetratricopeptide repeat: BBBOND_0101350, BBBOND_0101370, BBBOND_0106710, BBBOND_0202800, BBBOND_0207510, BBBOND_0207520, BBBOND_0302570, BBBOND_0207840, BBBOND_0302040, BBBOND_0404220, BBBOND_0405280
Mixed, incl. PhoD-like superfamily, and Tetratricopeptide repeat: BBBOND_0101350, BBBOND_0106710, BBBOND_0207520, BBBOND_0207840, BBBOND_0302040
Mixed, incl. MAPK cascade, and Protein tyrosine/serine/threonine phosphatase activity: BBBOND_0102220, BBBOND_0201650, BBBOND_0103730, BBBOND_0108170, BBBOND_0209200, BBBOND_0202460, BBBOND_0103020, BBBOND_0312410, BBBOND_0313300, BBBOND_0308510, BBBOND_0401940, BBBOND_0211670, BBBOND_0400560, BBBOND_0310280
Mixed, incl. MAPK cascade, and Exportin 1-like protein: BBBOND_0103730, BBBOND_0108170, BBBOND_0202460, BBBOND_0103020, BBBOND_0312410, BBBOND_0401940, BBBOND_0211670, BBBOND_0400560
Mixed, incl. Lipid homeostasis, and Extracellular matrix organization: BBBOND_0103080, BBBOND_0107300, BBBOND_0206140, BBBOND_0305140, BBBOND_0302390, BBBOND_0313180, calap
Chromatin organization, and Regulation of RNA biosynthetic process: BBBOND_0100920, BBBOND_0103700, BBBOND_0107590, BBBOND_0108790, BBBOND_0109760, BBBOND_0201850, BBBOND_0111150, BBBOND_0101030, BBBOND_0105030, BBBOND_0106580, BBBOND_0301500, BBBOND_0301850, BBBOND_0108570, BBBOND_0302450, BBBOND_0109420, BBBOND_0210250, BBBOND_0100990, BBBOND_0201860, BBBOND_0202060, BBBOND_0309290, BBBOND_0309740, BBBOND_0305050, BBBOND_0108280, BBBOND_0312510, BBBOND_0308060, BBBOND_0400150, BBBOND_0400750, BBBOND_0212260, BBBOND_0403490, BBBOND_0200970, BBBOND_0404490, BBBOND_0201720, BBBOND_0405700, BBBOND_0301880, BBBOND_0312650, BBBOND_0204230, BBBOND_0401340, BBBOND_0402700, BBBOND_0207180, BBBOND_0306530, BBBOND_0210330, BBBOND_0404510, BBBOND_0307040
Mixed, incl. Chromatin organization, and Histone deacetylase domain: BBBOND_0100920, BBBOND_0103700, BBBOND_0107590, BBBOND_0108790, BBBOND_0109760, BBBOND_0201850, BBBOND_0101030, BBBOND_0105030, BBBOND_0106580, BBBOND_0301500, BBBOND_0301850, BBBOND_0108570, BBBOND_0302450, BBBOND_0109420, BBBOND_0210250, BBBOND_0100990, BBBOND_0201860, BBBOND_0202060, BBBOND_0309290, BBBOND_0305050, BBBOND_0108280, BBBOND_0312510, BBBOND_0308060, BBBOND_0400150, BBBOND_0212260, BBBOND_0403490, BBBOND_0404490, BBBOND_0201720, BBBOND_0405700, BBBOND_0312650, BBBOND_0401340, BBBOND_0402700, BBBOND_0207180, BBBOND_0306530, BBBOND_0210330, BBBOND_0404510, BBBOND_0307040
Chromatin organization, and Histone deacetylase domain: BBBOND_0100920, BBBOND_0103700, BBBOND_0107590, BBBOND_0108790, BBBOND_0109760, BBBOND_0201850, BBBOND_0101030, BBBOND_0106580, BBBOND_0301500, BBBOND_0301850, BBBOND_0108570, BBBOND_0302450, BBBOND_0109420, BBBOND_0210250, BBBOND_0100990, BBBOND_0201860, BBBOND_0202060, BBBOND_0309290, BBBOND_0108280, BBBOND_0312510, BBBOND_0308060, BBBOND_0403490, BBBOND_0404490, BBBOND_0201720, BBBOND_0405700, BBBOND_0312650, BBBOND_0401340, BBBOND_0207180, BBBOND_0306530, BBBOND_0210330, BBBOND_0404510, BBBOND_0307040
Mixed, incl. Chromosome, and PHD zinc finger: BBBOND_0100920, BBBOND_0103700, BBBOND_0107590, BBBOND_0108790, BBBOND_0201850, BBBOND_0101030, BBBOND_0106580, BBBOND_0301850, BBBOND_0108570, BBBOND_0302450, BBBOND_0100990, BBBOND_0201860, BBBOND_0202060, BBBOND_0309290, BBBOND_0108280, BBBOND_0403490, BBBOND_0404490, BBBOND_0201720, BBBOND_0405700, BBBOND_0312650, BBBOND_0401340, BBBOND_0207180, BBBOND_0306530, BBBOND_0307040
Mixed, incl. Calmodulin binding, and Ribosomal protein L14P: BBBOND_0108400, BBBOND_0303020, BBBOND_0307770, BBBOND_0110980, BBBOND_0209380
Chromosome, and PHD zinc finger: BBBOND_0100920, BBBOND_0103700, BBBOND_0107590, BBBOND_0108790, BBBOND_0201850, BBBOND_0101030, BBBOND_0301850, BBBOND_0100990, BBBOND_0201860, BBBOND_0108280, BBBOND_0403490, BBBOND_0404490, BBBOND_0201720, BBBOND_0312650, BBBOND_0401340, BBBOND_0207180, BBBOND_0306530, BBBOND_0307040
Nucleosome core, and Cysteine-rich motif following a subset of SET domains: BBBOND_0103700, BBBOND_0201850, BBBOND_0201860, BBBOND_0108280, BBBOND_0404490, BBBOND_0201720, BBBOND_0312650, BBBOND_0207180, BBBOND_0306530, BBBOND_0307040
Nucleosome core: BBBOND_0103700, BBBOND_0201850, BBBOND_0201860, BBBOND_0201720, BBBOND_0306530
Histone deacetylase family, and HDACs deacetylate histones: BBBOND_0100920, BBBOND_0107590, BBBOND_0108790, BBBOND_0301850, BBBOND_0100990
Histone lysine methylation, and MAPK signaling pathway - plant: BBBOND_0109760, BBBOND_0301500, BBBOND_0109420, BBBOND_0312510, BBBOND_0308060, BBBOND_0210330, BBBOND_0404510
Histone acetyltransferase complex, and Histone exchange: BBBOND_0101100, BBBOND_0105110, BBBOND_0200930, BBBOND_0108600, BBBOND_0110050, BBBOND_0206950, BBBOND_0301400, BBBOND_0108670, BBBOND_0301970, BBBOND_0302520, BBBOND_0211090, BBBOND_0100390, BBBOND_0306650, BBBOND_0305670, BBBOND_0306670, BBBOND_0201420, BBBOND_0302530, BBBOND_0401830, BBBOND_0404780, BBBOND_0300600
Histone acetyltransferase complex, and Histone exchange: BBBOND_0105110, BBBOND_0200930, BBBOND_0108600, BBBOND_0110050, BBBOND_0301400, BBBOND_0306650, BBBOND_0305670, BBBOND_0306670, BBBOND_0201420, BBBOND_0401830, BBBOND_0404780, BBBOND_0300600
Histone acetyltransferase complex: BBBOND_0105110, BBBOND_0108600, BBBOND_0306650, BBBOND_0305670, BBBOND_0306670
Histone exchange, and RuvB-like: BBBOND_0200930, BBBOND_0301400, BBBOND_0201420, BBBOND_0404780, BBBOND_0300600
SWI/SNF complex, and Histone binding: BBBOND_0206950, BBBOND_0108670, BBBOND_0301970, BBBOND_0211090, BBBOND_0302530
SANT domain, and LIS1 homology motif: BBBOND_0200530, BBBOND_0108900, BBBOND_0208070, BBBOND_0402600, BBBOND_0309610
Mixed, incl. Protein modification by small protein removal, and Rhoptry-associated protein 1: BBBOND_0101900, BBBOND_0107368, BBBOND_0201300, BBBOND_0203790, BBBOND_0204490, BBBOND_0204260, BBBOND_0204760, BBBOND_0304490, BBBOND_0304760, BBBOND_0101640, BBBOND_0400080, BBBOND_0304770, BBBOND_0306480, BBBOND_0403250, BBBOND_0404000
Mixed, incl. Rhoptry-associated protein 1, and Polynucleotide 5-hydroxyl-kinase activity: BBBOND_0101900, BBBOND_0107368, BBBOND_0201300, BBBOND_0203790, BBBOND_0204260, BBBOND_0204760, BBBOND_0304760, BBBOND_0101640, BBBOND_0304770, BBBOND_0306480
Mixed, incl. Polynucleotide 5-hydroxyl-kinase activity, and Endoribonuclease complex: BBBOND_0201300, BBBOND_0203790, BBBOND_0204260, BBBOND_0304760, BBBOND_0101640
Protein modification by small protein conjugation, and Ubiquitin domain: BBBOND_0100550, BBBOND_0102400, BBBOND_0103670, BBBOND_0107200, BBBOND_0102460, BBBOND_0108410, BBBOND_0109990, BBBOND_0200380, BBBOND_0200800, BBBOND_0200190, BBBOND_0206710, BBBOND_0102330, BBBOND_0102570, BBBOND_0103430, BBBOND_0209740, BBBOND_0204750, BBBOND_0106830, BBBOND_0107570, BBBOND_0301260, BBBOND_0303000, BBBOND_0209850, BBBOND_0305290, BBBOND_0210720, BBBOND_0200410, BBBOND_0300120, BBBOND_0301270, BBBOND_0309010, BBBOND_0107980, BBBOND_0307210, BBBOND_0401580, BBBOND_0402590, BBBOND_0404910, BBBOND_0403410, BBBOND_0405400, BBBOND_0205030, BBBOND_0205130, BBBOND_0306580, BBBOND_0404820, BBBOND_0307930, BBBOND_0210580, BBBOND_0311020, BBBOND_0405230, BBBOND_0405430, BBBOND_0311030, BBBOND_0313620, BBBOND_0401320
Ubiquitin mediated proteolysis, and Zinc finger, RING-type, conserved site: BBBOND_0100550, BBBOND_0102400, BBBOND_0107200, BBBOND_0102460, BBBOND_0108410, BBBOND_0109990, BBBOND_0200380, BBBOND_0200190, BBBOND_0206710, BBBOND_0102330, BBBOND_0102570, BBBOND_0103430, BBBOND_0209740, BBBOND_0106830, BBBOND_0107570, BBBOND_0301260, BBBOND_0303000, BBBOND_0209850, BBBOND_0305290, BBBOND_0210720, BBBOND_0200410, BBBOND_0300120, BBBOND_0301270, BBBOND_0309010, BBBOND_0307210, BBBOND_0402590, BBBOND_0404910, BBBOND_0403410, BBBOND_0405400, BBBOND_0205030, BBBOND_0205130, BBBOND_0306580, BBBOND_0404820, BBBOND_0307930, BBBOND_0210580, BBBOND_0311020, BBBOND_0405230, BBBOND_0405430, BBBOND_0311030, BBBOND_0313620, BBBOND_0401320
Ubiquitin mediated proteolysis: BBBOND_0100550, BBBOND_0102400, BBBOND_0107200, BBBOND_0102460, BBBOND_0108410, BBBOND_0200380, BBBOND_0200190, BBBOND_0102330, BBBOND_0102570, BBBOND_0103430, BBBOND_0106830, BBBOND_0301260, BBBOND_0209850, BBBOND_0305290, BBBOND_0300120, BBBOND_0301270, BBBOND_0307210, BBBOND_0402590, BBBOND_0403410, BBBOND_0205030, BBBOND_0205130, BBBOND_0306580, BBBOND_0404820, BBBOND_0307930, BBBOND_0210580, BBBOND_0311020, BBBOND_0405230, BBBOND_0405430, BBBOND_0311030, BBBOND_0313620, BBBOND_0401320
Ubiquitin-conjugating enzyme E2, and Ubiquitin mediated proteolysis: BBBOND_0107200, BBBOND_0102460, BBBOND_0108410, BBBOND_0200380, BBBOND_0102330, BBBOND_0102570, BBBOND_0103430, BBBOND_0106830, BBBOND_0209850, BBBOND_0305290, BBBOND_0300120, BBBOND_0307210, BBBOND_0403410, BBBOND_0306580, BBBOND_0404820, BBBOND_0307930, BBBOND_0210580, BBBOND_0311020, BBBOND_0311030, BBBOND_0313620, BBBOND_0401320
Ubiquitin mediated proteolysis: BBBOND_0102460, BBBOND_0108410, BBBOND_0200380, BBBOND_0102330, BBBOND_0102570, BBBOND_0106830, BBBOND_0209850, BBBOND_0305290, BBBOND_0300120, BBBOND_0307210, BBBOND_0403410, BBBOND_0306580, BBBOND_0307930, BBBOND_0313620, BBBOND_0401320
Protein neddylation, and Cullin family protein binding: BBBOND_0106830, BBBOND_0209850, BBBOND_0300120, BBBOND_0307210, BBBOND_0306580, BBBOND_0401320
Ubiquitin conjugating enzyme activity, and Ubiquitin activating enzyme activity: BBBOND_0102460, BBBOND_0108410, BBBOND_0102330, BBBOND_0102570, BBBOND_0403410
Protein sumoylation: BBBOND_0100550, BBBOND_0301260, BBBOND_0301270, BBBOND_0402590, BBBOND_0205130, BBBOND_0405230, BBBOND_0405430
Ubiquitin associated domain, and PTK6 Regulates RTKs and Their Effectors AKT1 and DOK1: BBBOND_0206710, BBBOND_0107570, BBBOND_0303000, BBBOND_0210720, BBBOND_0309010
Cul4-RING E3 ubiquitin ligase complex, and DNA Damage Recognition in GG-NER: BBBOND_0104750, BBBOND_0105370, BBBOND_0108160, BBBOND_0209195, BBBOND_0204050, BBBOND_0106530, BBBOND_0303150, BBBOND_0107190, BBBOND_0311960, BBBOND_0109180, BBBOND_0200270, BBBOND_0209140, BBBOND_0209880, BBBOND_0311680, BBBOND_0313470
SNF2, N-terminal, and DNA Damage Recognition in GG-NER: BBBOND_0104750, BBBOND_0105370, BBBOND_0106530, BBBOND_0107190, BBBOND_0311960, BBBOND_0109180, BBBOND_0200270, BBBOND_0209140, BBBOND_0311680, BBBOND_0313470
DNA Damage Recognition in GG-NER, and XPG, N-terminal: BBBOND_0105370, BBBOND_0106530, BBBOND_0200270, BBBOND_0209140, BBBOND_0311680
Cul4-RING E3 ubiquitin ligase complex: BBBOND_0108160, BBBOND_0209195, BBBOND_0204050, BBBOND_0303150, BBBOND_0209880
Proteasome: BBBOND_0104950, BBBOND_0105870, BBBOND_0106820, BBBOND_0107410, BBBOND_0105360, BBBOND_0201380, BBBOND_0202200, BBBOND_0204160, BBBOND_0201490, BBBOND_0102790, BBBOND_0207530, BBBOND_0203650, BBBOND_0210140, BBBOND_0211340, BBBOND_0201810, BBBOND_0203010, BBBOND_0308350, BBBOND_0308890, BBBOND_0104190, BBBOND_0204920, BBBOND_0311540, BBBOND_0106490, BBBOND_0207340, BBBOND_0312840, BBBOND_0107430, BBBOND_0400280, BBBOND_0307010, BBBOND_0308550, BBBOND_0300840, BBBOND_0202220, BBBOND_0403710, BBBOND_0301580, BBBOND_0202670, BBBOND_0205430, BBBOND_0308920, BBBOND_0210430, BBBOND_0311970, BBBOND_0312020, BBBOND_0400310, BBBOND_0402280, BBBOND_0312830, BBBOND_0404805
Proteasome: BBBOND_0104950, BBBOND_0105870, BBBOND_0106820, BBBOND_0107410, BBBOND_0105360, BBBOND_0201380, BBBOND_0202200, BBBOND_0204160, BBBOND_0201490, BBBOND_0102790, BBBOND_0207530, BBBOND_0203650, BBBOND_0211340, BBBOND_0201810, BBBOND_0203010, BBBOND_0308350, BBBOND_0104190, BBBOND_0204920, BBBOND_0311540, BBBOND_0106490, BBBOND_0312840, BBBOND_0107430, BBBOND_0400280, BBBOND_0307010, BBBOND_0308550, BBBOND_0300840, BBBOND_0202220, BBBOND_0403710, BBBOND_0301580, BBBOND_0202670, BBBOND_0205430, BBBOND_0210430, BBBOND_0311970, BBBOND_0312020, BBBOND_0402280, BBBOND_0312830, BBBOND_0404805
Proteasome: BBBOND_0105870, BBBOND_0106820, BBBOND_0107410, BBBOND_0105360, BBBOND_0201380, BBBOND_0202200, BBBOND_0204160, BBBOND_0201490, BBBOND_0102790, BBBOND_0203650, BBBOND_0211340, BBBOND_0201810, BBBOND_0203010, BBBOND_0308350, BBBOND_0104190, BBBOND_0311540, BBBOND_0106490, BBBOND_0312840, BBBOND_0107430, BBBOND_0400280, BBBOND_0307010, BBBOND_0308550, BBBOND_0202220, BBBOND_0403710, BBBOND_0301580, BBBOND_0202670, BBBOND_0205430, BBBOND_0311970, BBBOND_0312020, BBBOND_0402280, BBBOND_0312830, BBBOND_0404805
